EMBL GEMs Bavariicoccus seileri DSM 19936: Glycolysis / Gluconeogenesis
Organism: Bavariicoccus seileri DSM 19936
20 reactions and 30 genes.
The model file names no subsystems; reactions are grouped by the subsystem or pathway that their identifiers have in BiGG, VMH, KEGG or MetaCyc, so a group may be only a fragment of its pathway.

- D-Glycerate 2-phosphate <-> H2O + Phosphoenolpyruvate in the cytosol. Enolase (EC 4.2.1.11), encoded by WP_022797000.1.
- ADP + H+ + Phosphoenolpyruvate -> ATP + Pyruvate in the cytosol. Pyruvate kinase (EC 2.7.1.40), encoded by WP_022795599.1.
- L-Lactate + NAD+ <-> H+ + NADH + Pyruvate in the cytosol. L-lactate dehydrogenase (EC 1.1.1.27), encoded by WP_022795941.1.
- CoA + NAD+ + Pyruvate -> Acetyl-CoA + CO2 + NADH in the cytosol. Pyruvate dehydrogenase (EC 2.3.1.12), encoded by (WP_022795991.1 and WP_022797292.1 and WP_084684517.1) or (WP_022795991.1 and WP_022797292.1 and WP_026501799.1 and WP_084684517.1).
- NAD+ + Dihydrolipolprotein -> H+ + NADH + Lipoylprotein in the cytosol. Glycine-cleavage complex (EC 1.8.1.4), encoded by WP_022795991.1.
- D-Glycerate 2-phosphate <-> 3-Phospho-D-glycerate in the cytosol. Phosphoglycerate mutase (EC 5.4.2.12), encoded by WP_022795570.1 or WP_022796532.1 or WP_022796879.1 or WP_022796905.1 or WP_022796999.1 or WP_084684536.1.
- 3-Phospho-D-glycerate + ATP <-> 3-Phospho-D-glyceroyl phosphate + ADP in the cytosol. Phosphoglycerate kinase (EC 2.7.2.3), encoded by WP_022796997.1.
- Glyceraldehyde 3-phosphate + NAD+ + Phosphate <-> 3-Phospho-D-glyceroyl phosphate + H+ + NADH in the cytosol. Glyceraldehyde-3-phosphate dehydrogenase (EC 1.2.1.59), encoded by WP_022796996.1.
- D-Fructose 1,6-bisphosphate <-> Dihydroxyacetone phosphate + Glyceraldehyde 3-phosphate in the cytosol. Fructose-bisphosphate aldolase (EC 4.1.2.13), encoded by WP_022796737.1.
- Dihydroxyacetone phosphate <-> Glyceraldehyde 3-phosphate in the cytosol. Triose-phosphate isomerase (EC 5.3.1.1), encoded by WP_022796998.1.
- D-Fructose 1,6-bisphosphate + H2O -> D-Fructose 6-phosphate + Phosphate in the cytosol. Fructose-bisphosphatase (EC 3.1.3.11), encoded by WP_022796332.1.
- ATP + D-Fructose 6-phosphate -> ADP + D-Fructose 1,6-bisphosphate + H+ in the cytosol. Phosphofructokinase (EC 2.7.1.11), encoded by WP_022795600.1.
- D-Glucose 6-phosphate <-> D-Fructose 6-phosphate in the cytosol. Glucose-6-phosphate isomerase (EC 5.3.1.9), encoded by WP_022795307.1.
- D-Glucose 6-phosphate + H2O -> D-Glucose + Phosphate in the cytosol. Glucose-6-phosphate phosphatase (EC 3.1.3.9), encoded by WP_022796613.1.
- ATP + D-Glucose -> ADP + D-Glucose 6-phosphate + H+ in the cytosol. Hexokinase (D-glucose:ATP) (EC 2.7.1.2), encoded by WP_022795393.1 or WP_022795627.1 or WP_022796935.1.
- Glycogen -> Branching glycogen in the cytosol. 1,4-alpha-glucan branching enzyme (glycogen -> bglycogen) (EC 2.4.1.18), encoded by WP_022796187.1.
- Branching glycogen + Phosphate -> D-Glucose 1-phosphate in the cytosol. Glycogen phosphorylase (EC 2.4.1.1), encoded by WP_022796183.1.
- ATP + D-Glucose 1-phosphate + H+ -> ADPglucose + Diphosphate in the cytosol. Glucose-1-phosphate adenylyltransferase (EC 2.7.7.27), encoded by WP_022796185.1 or WP_022796186.1 or WP_022796779.1.
- ADPglucose -> ADP + Glycogen + H+ in the cytosol. Glycogen synthase (ADPGlc) (EC 2.4.1.21), encoded by WP_022796184.1.
- Glycogen + Phosphate -> D-Glucose 1-phosphate in the cytosol. Glycogen phosphorylase, encoded by WP_022796183.1 or WP_022796187.1.

Genes: WP_022797000.1, WP_022796737.1, WP_022796332.1, WP_022796613.1, WP_022796996.1, WP_022795991.1, WP_022796187.1, WP_022796183.1, WP_022796184.1, WP_022796185.1, WP_022796186.1, WP_022796779.1, WP_022795393.1, WP_022795627.1, WP_022796935.1, WP_022795941.1, WP_022797292.1, WP_084684517.1, WP_026501799.1, WP_022795600.1, WP_022795307.1, WP_022796997.1, WP_022795570.1, WP_022796532.1, WP_022796879.1, WP_022796905.1, WP_022796999.1, WP_084684536.1, WP_022795599.1, WP_022796998.1